# Sulfur metabolism - Corynebacterium endometrii
KEGG pathway cee00920
Organism: Corynebacterium endometrii (Prokaryotes > Bacteria > Actinomycetota > Corynebacterium)
Projected from a reference pathway through KEGG orthologs, so not all of it need apply to this organism.
Class: Metabolism > Energy metabolism

## Cysteine biosynthesis, serine => cysteine (module M00021, complete in this genome)
Step 1: L-Serine => O-Acetyl-L-serine. L-Serine + Acetyl-CoA <=> O-Acetyl-L-serine + CoA (R00586, EC 2.3.1.30). Catalysed by serine O-acetyltransferase: cysE (CENDO_09365).
Step 2: O-Acetyl-L-serine + Hydrogen sulfide => L-Cysteine. O-Acetyl-L-serine + Hydrogen sulfide <=> L-Cysteine + Acetate (R00897, EC 2.5.1.47). Catalysed by cysteine synthase: cysK1 (CENDO_09360).

## Assimilatory sulfate reduction, sulfate => H2S (module M00176, partly present)
Step 1: Sulfate <=> Adenylyl sulfate. ATP + Sulfate <=> Diphosphate + Adenylyl sulfate (R00529, EC 2.7.7.4). Catalysed by sulfate adenylyltransferase subunit 1: cysNC (CENDO_10385); sulfate adenylyltransferase subunit 2: cysD (CENDO_10390).
Step 2: Adenylyl sulfate => 3'-Phosphoadenylyl sulfate. Reaction R00509. No gene is listed for this step.
Step 3: 3'-Phosphoadenylyl sulfate => Sulfite. Thioredoxin + 3'-Phosphoadenylyl sulfate <=> Thioredoxin disulfide + Sulfite + Adenosine 3',5'-bisphosphate (R02021, EC 1.8.4.8). Catalysed by phosphoadenosine phosphosulfate reductase: cysH (CENDO_10395).
Step 4: Sulfite <=> Hydrogen sulfide. Hydrogen sulfide + 6 Oxidized ferredoxin + 3 H2O <=> Sulfite + 6 Reduced ferredoxin + 6 H+ (R00859, EC 1.8.7.1). Catalysed by sulfite reductase (ferredoxin): sir (CENDO_02860).

## Further reactions
- 3'-Phosphoadenylyl sulfate => Adenylyl sulfate. 3'-Phosphoadenylyl sulfate + H2O <=> Adenylyl sulfate + Orthophosphate (R00508, EC 3.1.3.7). Catalysed by 3'(2'), 5'-bisphosphate nucleotidase: cysQ (CENDO_03565); bifunctional oligoribonuclease and PAP phosphatase NrnA: nrnA (CENDO_06985).
- O-Succinyl-L-homoserine + Hydrogen sulfide => Succinate + L-Homocysteine. O-Succinyl-L-homoserine + Hydrogen sulfide <=> L-Homocysteine + Succinate (R01288, EC 2.5.1.48). Catalysed by cystathionine gamma-synthase: metB (CENDO_08915).
- Thiosulfate => Sulfite. Thiosulfate + Cyanide ion <=> Sulfite + Thiocyanate (R01931, EC 2.8.1.1). Catalysed by thiosulfate/3-mercaptopyruvate sulfurtransferase: sseA1 (CENDO_02580), sseA2 (CENDO_10290).
- L-Homoserine => O-Succinyl-L-homoserine. Succinyl-CoA + L-Homoserine <=> CoA + O-Succinyl-L-homoserine (R01777, EC 2.3.1.46). Catalysed by homoserine O-acetyltransferase/O-succinyltransferase: metX (CENDO_02425).
- Alkanesulfonate => Sulfite. Alkanesulfonate + Reduced FMN + Oxygen <=> Aldehyde + FMN + Sulfite + H2O (R07210, EC 1.14.14.5). Catalysed by FMN reductase: CENDO_05170.
- Methanesulfonic acid => Sulfite. Methanesulfonic acid + Reduced FMN + Oxygen <=> FMN + Sulfite + H2O + Formaldehyde (R10206, EC 1.14.14.34, 1.14.14.5). Catalysed by FMN reductase: CENDO_05170.

## Modules complete in this genome
- Cysteine biosynthesis, serine => cysteine (M00021)
